Organism: Allium sativum
Source: MapMan bin assignment (PLAZA 5.0)

Genes assigned to this bin (1):
- Asa4G02288

MapMan bin: RNA processing > RNA modification > tRNA methylation > TRM9-TRM112 tRNA uridine-methyltransferase complex > component TRM9
Identifier: 16.5.7.4.1
Parent bin: RNA processing > RNA modification > tRNA methylation > TRM9-TRM112 tRNA uridine-methyltransferase complex
